UDP-alpha-D-glucuronate biosynthesis in Aotus nancymaae

Class: Nucleotide-sugar biosynthesis. Proteins placed by automatic annotation (unreviewed entries).

Sub-pathway: UDP-alpha-D-glucuronate from UDP-alpha-D-glucose
Step 1 of 1: UDP-glucose 6-dehydrogenase (EC 1.1.1.22). Genes: ENSANAG00000009489.1 (A0A2K5BXX7)
  UDP-alpha-D-glucose + 2 NAD(+) + H2O = UDP-alpha-D-glucuronate + 2 NADH + 3 H(+) [RHEA:23596]
